A KEGG organism pathway
Organism: Paraburkholderia acidiphila (Prokaryotes > Bacteria > Betaproteobacteria > Paraburkholderia)
Derived from the reference map by orthology, which does not show that the pathway is active here.

Reactions:
- 2-Chloromaleylacetate => 2-Maleylacetate. 2-Chloromaleylacetate + NADH <=> 2-Maleylacetate + NAD+ + Cl- (R05355, EC 1.3.1.32). Catalysed by maleylacetate reductase: FAZ97_24905.
- 1,3,4,6-Tetrachloro-1,4-cyclohexadiene => 2,4,5-Trichloro-2,5-cyclohexadiene-1-ol. 1,3,4,6-Tetrachloro-1,4-cyclohexadiene + H2O <=> 2,4,5-Trichloro-2,5-cyclohexadiene-1-ol + Hydrochloric acid (R05369, EC 3.8.1.5). Catalysed by haloalkane dehalogenase: FAZ97_31405.
- 2,4,5-Trichloro-2,5-cyclohexadiene-1-ol => 2,5-Dichloro-2,5-cyclohexadiene-1,4-diol. 2,4,5-Trichloro-2,5-cyclohexadiene-1-ol + H2O <=> 2,5-Dichloro-2,5-cyclohexadiene-1,4-diol + Hydrochloric acid (R05370, EC 3.8.1.5). Catalysed by haloalkane dehalogenase: FAZ97_31405.
- Benzene-1,2,4-triol => 2-Maleylacetate. Benzene-1,2,4-triol + Oxygen <=> 2-Maleylacetate (R03891, EC 1.13.11.37). Catalysed by hydroxyquinol 1,2-dioxygenase: FAZ97_24900, FAZ97_34765.
- 2,5-Dichloro-carboxymethylenebut-2-en-4-olide => 2,5-Dichloro-4-oxohex-2-enedioate. 2,5-Dichloro-carboxymethylenebut-2-en-4-olide + H2O <=> 2,5-Dichloro-4-oxohex-2-enedioate (R06835, EC 3.1.1.45). Catalysed by carboxymethylenebutenolidase: FAZ97_00555, FAZ97_21980, FAZ97_23695, FAZ97_28170, FAZ97_28180, FAZ97_32050.
- 2,5-Dichloro-4-oxohex-2-enedioate => 2-Chloro-3-oxoadipate. 2,5-Dichloro-4-oxohex-2-enedioate + 2 NADH + 2 H+ <=> 2-Chloro-3-oxoadipate + Hydrochloric acid + 2 NAD+ (R06848, EC 1.3.1.32). Catalysed by maleylacetate reductase: FAZ97_24905.
- Chloroacetic acid => Glycolate. Chloroacetic acid + H2O <=> Glycolate + Hydrochloric acid (R05287, EC 3.8.1.2, 3.8.1.3). Catalysed by 2-haloacid dehalogenase: FAZ97_06140, FAZ97_19315; haloacetate dehalogenase: FAZ97_00885, FAZ97_32935, FAZ97_34195.
- cis-2-Chloro-4-carboxymethylenebut-2-en-1,4-olide => 2-Chloromaleylacetate. cis-2-Chloro-4-carboxymethylenebut-2-en-1,4-olide + H2O <=> 2-Chloromaleylacetate (R05511, EC 3.1.1.45). Catalysed by carboxymethylenebutenolidase: FAZ97_00555, FAZ97_21980, FAZ97_23695, FAZ97_28170, FAZ97_28180, FAZ97_32050.
- trans-4-Carboxymethylenebut-2-en-4-olide => 2-Maleylacetate. trans-4-Carboxymethylenebut-2-en-4-olide + H2O <=> 2-Maleylacetate (R06838, EC 3.1.1.45). Catalysed by carboxymethylenebutenolidase: FAZ97_00555, FAZ97_21980, FAZ97_23695, FAZ97_28170, FAZ97_28180, FAZ97_32050.
- 2,4-Dichlorophenol => 3,5-Dichlorocatechol. 2,4-Dichlorophenol + Oxygen + NADPH + H+ <=> 3,5-Dichlorocatechol + NADP+ + H2O (R03997, EC 1.14.13.20). Catalysed by 2,4-dichlorophenol 6-monooxygenase: FAZ97_19160.
- 4-Chlorophenol => 4-Chlorocatechol. 4-Chlorophenol + Oxygen + NADPH + H+ <=> 4-Chlorocatechol + NADP+ + H2O (R05441, EC 1.14.13.20). Catalysed by 2,4-dichlorophenol 6-monooxygenase: FAZ97_19160.
- 4-Chlorocatechol => 3-Chloro-cis,cis-muconate. 4-Chlorocatechol + Oxygen <=> 3-Chloro-cis,cis-muconate (R04258, EC 1.13.11.1). Catalysed by catechol 1,2-dioxygenase: catA (FAZ97_21625), catA (FAZ97_31380).
- cis-4-Carboxymethylenebut-2-en-4-olide => 2-Maleylacetate. cis-4-Carboxymethylenebut-2-en-4-olide + H2O <=> 2-Maleylacetate (R03893, EC 3.1.1.45). Catalysed by carboxymethylenebutenolidase: FAZ97_00555, FAZ97_21980, FAZ97_23695, FAZ97_28170, FAZ97_28180, FAZ97_32050.
- 3-Chloro-cis,cis-muconate => Protoanemonin. 3-Chloro-cis,cis-muconate <=> Protoanemonin + Hydrochloric acid + CO2 (R05390, EC 5.5.1.1). Catalysed by muconate cycloisomerase: FAZ97_31390.
- Protoanemonin => cis-Acetylacrylate. Protoanemonin + H2O <=> cis-Acetylacrylate (R05510, EC 3.1.1.45). Catalysed by carboxymethylenebutenolidase: FAZ97_00555, FAZ97_21980, FAZ97_23695, FAZ97_28170, FAZ97_28180, FAZ97_32050.
- beta-1,2,3,4,5,6-Hexachlorocyclohexane => beta-2,3,4,5,6-Pentachlorocyclohexanol. beta-1,2,3,4,5,6-Hexachlorocyclohexane + H2O <=> beta-2,3,4,5,6-Pentachlorocyclohexanol + Hydrochloric acid (R07669, EC 3.8.1.5). Catalysed by haloalkane dehalogenase: FAZ97_31405.
- beta-2,3,4,5,6-Pentachlorocyclohexanol => beta-2,3,5,6-Tetrachloro-1,4-cyclohexanediol. beta-2,3,4,5,6-Pentachlorocyclohexanol + H2O <=> beta-2,3,5,6-Tetrachloro-1,4-cyclohexanediol + Hydrochloric acid (R07670, EC 3.8.1.5). Catalysed by haloalkane dehalogenase: FAZ97_31405.
- Tetrachlorocatechol => Tetrachloro-cis,cis-muconate. Tetrachlorocatechol + Oxygen <=> Tetrachloro-cis,cis-muconate (R09134, EC 1.13.11.1). Catalysed by catechol 1,2-dioxygenase: catA.
- 2,3,5-Trichlorodienelactone => 2,3,5-Trichloromaleylacetate. 2,3,5-Trichlorodienelactone + H2O <=> 2,3,5-Trichloromaleylacetate (R09136, EC 3.1.1.45). Catalysed by carboxymethylenebutenolidase: FAZ97_00555, FAZ97_21980, FAZ97_23695, FAZ97_28170, FAZ97_28180, FAZ97_32050.
- 2,3,5-Trichloromaleylacetate => 2,4-Dichloro-3-oxoadipate. 2,3,5-Trichloromaleylacetate + 2 NADH + 2 H+ <=> 2,4-Dichloro-3-oxoadipate + 2 NAD+ + Hydrochloric acid (R09137, EC 1.3.1.32). Catalysed by maleylacetate reductase: FAZ97_24905.
- 2,3,5-Trichloromaleylacetate => 2,4-Dichloro-3-oxoadipate. 2,3,5-Trichloromaleylacetate + 2 NADPH + 2 H+ <=> 2,4-Dichloro-3-oxoadipate + 2 NADP+ + Hydrochloric acid (R09138, EC 1.3.1.32). Catalysed by maleylacetate reductase: FAZ97_24905.

Other genes on the map:
- FAZ97_12585: HAD-IA family hydrolase
- FAZ97_20280: haloacid dehalogenase type II

The pathway described above: Chlorocyclohexane and chlorobenzene degradation - Paraburkholderia acidiphila
KEGG pathway pacp00361
Class: Metabolism > Xenobiotics biodegradation and metabolism
